# LOC105033334 targets

Organism: Elaeis guineensis
Source: PlantRegMap
Method: promoter scan with the factor's binding motif, no further support

Genes with the motif in their promoter (881):
LOC105048297 LOC105052352 LOC105052110 LOC105042048 LOC105047277 psbH LOC105036990 LOC105044060 LOC105040551 LOC105049217 LOC105044457 LOC105036846 LOC105032816 LOC105044818 LOC105061186 LOC105039251 LOC105045819 LOC105050761 LOC105033301 LOC105043752 LOC105043725 LOC105033143 LOC105051105 LOC105057135 LOC105047508
LOC105048029 LOC105055087 LOC105052200 LOC105054188 LOC105045293 LOC105040077 LOC105041100 LOC105053308 LOC105036198 LOC105038681 LOC105049287 LOC105040560 LOC105032023 LOC105058061 LOC105035320 LOC105060127 LOC105037512 LOC105042819 LOC105049222 LOC105035800 LOC105038770 LOC105056251 LOC105060348 LOC105053094 LOC105056927
LOC105044688 LOC105036155 LOC105037254 LOC105038692 LOC105045663 LOC105059700 LOC105050108 LOC105046387 LOC105048268 LOC105039398 LOC105040463 LOC105036983 LOC105042823 LOC105038265 LOC105056980 LOC105033954 LOC105056886 LOC105039854 LOC105059776 LOC105053245 LOC105032690 LOC105048865 LOC105055683 LOC105054726 LOC105038505
LOC105046005 LOC105050395 LOC105045572 LOC105051581 LOC105055997 LOC105059827 LOC105045792 LOC105038402 LOC105053992 LOC105060284 LOC105040052 LOC105039721 LOC105044075 LOC105055764 LOC105052006 LOC105059874 LOC105051772 LOC105033263 LOC105037043 LOC105040190 LOC105050191 LOC105060777 LOC105037206 LOC105040857 LOC105059049
LOC105055185 LOC105040243 LOC105039905 LOC105039380 LOC105038164 LOC105053124 LOC105056367 LOC105049255 LOC105033145 LOC105050366 LOC105046166 LOC105038779 LOC105052285 LOC105046070 LOC105044496 LOC105053599 LOC105039177 LOC105045033 LOC105033996 LOC105032386 LOC105042147 LOC105051381 TRNAV-AAC LOC105038399 LOC105040712
LOC105041242 LOC105051967 LOC105039493 LOC105045010 LOC105057589 LOC105043868 LOC105051644 LOC105039676 LOC105059733 LOC105059833 LOC105049850 LOC105056305 LOC105052430 LOC105057607 LOC105039412 LOC105046817 LOC105060903 LOC105041765 LOC105032548 LOC105047037 LOC105033598 LOC105053588 LOC105058409 LOC105036913 LOC105036156
LOC105049543 LOC105042404 LOC105060695 LOC105056266 LOC105043691 LOC105036759 LOC105050140 LOC105033505 LOC105033461 LOC105050199 LOC105061077 LOC105056059 LOC105057070 LOC105032632 LOC105035836 LOC105032742 LOC105061454 LOC105033019 LOC105048367 LOC105059636 TRNAR-CCG LOC105058274 LOC105056138 LOC105053143 LOC105046074
LOC105042218 LOC105039678 LOC105034554 LOC105045028 LOC105058701 LOC105045408 LOC105041227 LOC105042146 LOC105048717 LOC105048166 trnE-UUC LOC105047270 LOC105047518 LOC105060858 LOC105038234 LOC105043997 LOC105048407 trnR-ACG LOC105056890 LOC105046053 LOC105045850 LOC105034223 LOC105057925 LOC105058626 LOC105045595
LOC105053437 LOC105049341 LOC105045509 LOC105040525 LOC105058017 LOC105050940 LOC105052947 LOC105051499 LOC105054185 LOC105045266 LOC105049665 LOC105055195 LOC105048937 LOC105046631 LOC105049468 LOC105057917 LOC105032399 LOC105034213 LOC105053361 LOC105037357 LOC105057590 LOC105055299 LOC105039284 LOC105039336 LOC105043821
LOC105057540 LOC105049083 LOC105036468 LOC105034195 LOC105061404 LOC105047784 LOC105038127 LOC105033058 LOC105061168 LOC105045512 LOC105039674 LOC105044019 LOC105053996 LOC105034441 LOC105039991 LOC105048863 LOC105038461 LOC105040602 LOC105036696 LOC105054753 LOC105037911 LOC105039010 LOC105058162 LOC105047344 LOC105058983
LOC105057298 LOC105053815 LOC105032373 LOC105034161 LOC105054932 LOC105051233 LOC105036378 LOC105047200 LOC105041664 LOC105040618 LOC105054082 LOC105051974 LOC105060557 LOC105033160 LOC105042450 LOC105051602 LOC105055465 LOC105055597 LOC105049860 LOC105061078 LOC105050917 LOC105040499 LOC105043415 LOC105037928 LOC105054968
LOC105041034 LOC105053549 LOC105060390 LOC105061290 LOC105045833 LOC105036571 LOC105041987 LOC105061019 LOC105058237 LOC105050555 LOC105032369 LOC105061516 LOC105035179 LOC105043514 LOC105038846 LOC105056301 LOC105041731 LOC105038304 LOC105053554 LOC105049267 LOC105035947 LOC105052738 LOC105032188 LOC105058158 LOC105033571
LOC105049526 LOC105055685 LOC105058310 LOC105037072 LOC105061397 LOC105049799 LOC105055298 LOC105058565 LOC105046540 LOC105048760 LOC105037881 LOC105042535 LOC105052396 LOC105054921 LOC105056782 LOC105056432 LOC105052447 LOC105044421 LOC105049153 LOC105058421 LOC105055534 LOC105035183 LOC105049509 LOC105044471 LOC105043426
LOC105049767 LOC105051454 LOC105060829 LOC105033114 LOC105042611 LOC105059851 LOC105051880 LOC105035997 LOC105054431 LOC105033324 LOC105056791 LOC105061369 LOC105047215 LOC105039821 LOC105057855 LOC105050165 LOC105032109 LOC105059698 TRNAW-CCA LOC105059519 LOC105038241 LOC105055375 LOC105046243 LOC105047861 LOC105039581
LOC105037199 LOC105040453 LOC105047006 LOC105058898 LOC105044607 LOC105049523 LOC105043809 LOC105036324 LOC105046259 LOC105045122 LOC105035026 LOC105048616 LOC105040302 LOC105034711 LOC105056441 LOC105060452 LOC105045346 LOC105051527 LOC105039695 LOC105049197 LOC105044995 LOC105052675 LOC105050763 LOC105056573 LOC105044637
LOC105038481 LOC105057250 LOC105049983 LOC105044680 TRNAA-AGC LOC105047836 LOC105055009 LOC105058579 LOC105040142 LOC105056628 LOC105056141 LOC105061098 LOC105045507 LOC105050324 LOC105035043 LOC105044876 LOC105058985 LOC105032931 LOC105043473 LOC105059139 LOC105039878 LOC105034920 LOC105041820 LOC105052716 LOC105047927
LOC105037364 LOC105042921 LOC105035614 LOC105034340 LOC105049351 LOC105043953 LOC105042177 LOC105033256 LOC105036889 LOC105052651 LOC105053697 LOC105050928 LOC105045057 LOC105033496 LOC105051575 LOC105042069 LOC105044519 LOC105033762 LOC105055057 LOC105058214 LOC105059254 LOC105056162 LOC105055807 LOC105045077 LOC105046678
LOC105049895 LOC105060094 LOC105046667 LOC105042051 LOC105035308 LOC105040840 LOC105053336 LOC105038238 LOC105049073 LOC105042804 LOC105041291 LOC105050290 LOC105058247 LOC105048294 LOC105036068 LOC105054855 LOC105043064 LOC105045879 LOC105043919 LOC105058571 LOC105048280 LOC105058630 LOC105035147 LOC105037033 LOC105035825
LOC105036223 LOC105056257 LOC105045305 LOC105033257 LOC105037925 LOC105042175 LOC105038077 LOC105051905 LOC105057504 LOC105042692 LOC105036111 LOC105054498 LOC105040374 LOC105048606 LOC105060969 TRNAA-CGC LOC105053637 LOC105056438 LOC105057354 LOC105044171 LOC105053902 LOC105049256 LOC105055369 LOC105051653 LOC105050219
LOC105048490 TRNAG-UCC LOC105044357 LOC105034159 LOC105044997 LOC105049677 LOC105041516 LOC105046798 LOC105034337 LOC105038610 LOC105046831 LOC105040149 LOC105037854 LOC105056382 LOC105061245 LOC105048281 LOC105033543 LOC105057352 LOC105043104 LOC105038003 LOC105045499 LOC105041828 LOC105058507 LOC105040490 LOC105058424
LOC105059513 LOC105045810 LOC105058550 LOC105043019 LOC105056587 LOC105043347 LOC105044209 LOC105055024 LOC105038872 LOC105046237 LOC105046582 LOC105037181 LOC105040728 LOC105043996 LOC105045314 LOC105033321 LOC105057281 LOC105057160 LOC105040024 LOC105045260 LOC105061174 LOC105050950 LOC105053839 LOC105033323 LOC105034131
LOC105032308 LOC105055871 LOC105049180 LOC105037370 LOC105055907 LOC105053425 LOC105052023 LOC105033925 LOC105060680 LOC105034445 LOC105057775 LOC105050952 LOC105054067 LOC105041196 LOC105052030 LOC105042148 LOC105043289 LOC105036671 LOC105052472 LOC105055032 LOC105052383 LOC105035798 LOC105058789 LOC105032589 LOC105056709
LOC105054732 LOC105043448 LOC105049998 LOC105047527 LOC105049630 LOC105058219 LOC105056014 LOC105056914 LOC105049901 LOC105034721 LOC105034297 LOC105054808 LOC105043455 LOC105044274 LOC105032869 LOC105041113 LOC105061509 LOC105035889 LOC105052698 LOC105044982 LOC105058025 LOC105052088 LOC105055395 LOC105033456 LOC105036015
LOC105048097 LOC105059750 petB LOC105046640 LOC105056996 LOC105059957 LOC105042547 LOC105042705 LOC105045745 LOC105043528 LOC105038523 LOC105044759 LOC105055904 LOC105045128 LOC105043976 LOC105040656 LOC105047712 LOC105051667 LOC105058128 LOC105057927 LOC105036688 TRNAR-CCU LOC105038169 LOC105047228 LOC105036566
LOC105036893 LOC105035290 LOC105056131 LOC105052473 LOC105052399 LOC105032140 LOC105037437 LOC105057024 LOC105041815 LOC105038050 psaJ LOC105046286 LOC105033921 LOC105045402 LOC105043116 LOC105043311 LOC105051043 LOC105039439 LOC105053791 LOC105041220 LOC105034175 LOC105056488 LOC105056090 LOC105055620 LOC105049375
LOC105053706 LOC105033858 LOC105058284 LOC105038595 LOC105042864 LOC105037808 LOC105036876 LOC105037805 LOC105037387 LOC105042449 LOC105044851 LOC105043094 LOC105041782 trnW-CCA LOC105040459 LOC105040918 LOC105061058 LOC105053027 trnP-UGG LOC105045772 LOC105052346 LOC105037054 LOC105054117 LOC105036409 LOC105040119
LOC105047961 LOC105040336 LOC105053324 LOC105055937 LOC105050502 LOC105041680 LOC105057446 LOC105059592 LOC105060846 LOC105049470 LOC105052131 LOC105057512 LOC105047982 LOC105036183 LOC105046220 trnN-GUU LOC105043601 LOC105055609 LOC105056023 LOC105057227 LOC105037887 LOC105053618 LOC105042410 LOC105040701 LOC105042359
LOC105042156 LOC105039944 LOC105041234 LOC105059706 LOC105054754 LOC105052957 LOC105059168 LOC105050779 LOC105035185 LOC105047010 LOC105051689 LOC105044208 LOC105054337 LOC105058933 LOC105044076 LOC105049650 LOC105034004 LOC105052466 LOC105042593 LOC105045154 LOC105045037 LOC105036331 LOC105060085 LOC105032550 LOC105040949
LOC105034523 LOC105044739 LOC105033986 LOC105035050 LOC105058570 psbT LOC105041932 LOC105056584 LOC105047070 LOC105042407 LOC105043512 LOC105055349 LOC105036486 LOC105061070 LOC105055205 LOC105034447 LOC105038831 LOC105034114 LOC105058769 LOC105037525 LOC105054002 LOC105047760 LOC105044097 LOC105052598 LOC105048811
LOC105053917 LOC105039906 LOC105053041 psbD LOC105039322 LOC105059305 LOC105045812 LOC105042014 LOC105051236 LOC105046039 LOC105060887 LOC105058868 LOC105053270 psbN LOC105045494 LOC105053792 LOC105047058 LOC105049674 LOC105042546 LOC105033203 LOC105055181 LOC105041860 LOC105059913 LOC105053809 LOC105059591
LOC105051409 LOC105056909 LOC105041118 LOC105041888 LOC105050542 LOC105053956 LOC105053232 LOC105050333 LOC105054373 LOC105055562 LOC105040913 LOC105036518 LOC105040008 LOC105033404 LOC105052019 LOC105038673 LOC105044539 LOC105057115 LOC105057793 LOC105041017 LOC105058335 LOC105057328 LOC105049836 LOC105046803 LOC105059530
LOC105048402 LOC105057439 LOC105040317 LOC105060732 LOC105037753 LOC105058555 LOC105047988 LOC105056501 LOC105055212 LOC105038387 LOC105035260 LOC105060627 LOC105045207 LOC105048136 LOC105057032 LOC105032510 LOC105044338 LOC105049096 LOC105050703 LOC105055684 LOC105039013 LOC105035406 LOC105032609 TRNAK-CUU LOC105057237
LOC105033325 LOC105056233 LOC105039795 LOC105051200 LOC105042967 LOC105048593 LOC105044591 LOC105035469 LOC105044258 LOC105044502 LOC105053990 LOC105035299 LOC105050411 LOC105042882 LOC105034277 LOC105047578 LOC105037474 LOC105046144 LOC105061094 LOC105059063 LOC105057459 LOC105057778 LOC105048427 LOC105041493 LOC105040911
LOC105049010 LOC105044717 LOC105059955 LOC105057761 LOC105036903 LOC105055501 LOC105042870 LOC105042361 LOC105032342 LOC105032205 LOC105056412 LOC105040214 LOC105046942 LOC105049338 LOC105060957 LOC105037993 LOC105036197 LOC105034604 LOC105047515 LOC105032536 LOC105055156 LOC105057750 LOC105055171 LOC105042161 LOC105054123
LOC105060000 LOC105060461 LOC105042731 LOC105038669 LOC105054767 LOC105038322 LOC105059687 LOC105050705 LOC105053022 LOC105032038 LOC105056660 LOC105041587 LOC105043203 ycf1 ndhB LOC105044034 LOC105042809 LOC105035611 LOC105058489 LOC105059671 LOC105058460 LOC105040122 LOC105045581 LOC105049074 LOC105055834
LOC105042312 LOC105035983 LOC105055231 LOC105060502 LOC105032979 LOC105055279
